UDP-alpha-D-xylose biosynthesis in Zootermopsis nevadensis

Class: Nucleotide-sugar biosynthesis. Proteins placed by automatic annotation (unreviewed entries).

Sub-pathway: UDP-alpha-D-xylose from UDP-alpha-D-glucuronate
Step 1 of 1: UDP-glucuronate decarboxylase (EC 4.1.1.35). Genes: L798_00759 (A0A067QXX8)
  UDP-alpha-D-glucuronate + H(+) = UDP-alpha-D-xylose + CO2 [RHEA:23916]
